XMP biosynthesis via de novo pathway in Posidoniimonas polymericola

Class: Purine metabolism. Proteins placed by automatic annotation (unreviewed entries).

Sub-pathway: XMP from IMP
Step 1 of 1: IMP dehydrogenase (EC 1.1.1.205). Genes: guaB_1 (Pla123a_07930, A0A5C5ZFV9)
  IMP + NAD(+) + H2O = XMP + NADH + H(+) [RHEA:11708]
